Organism: Solanum lycopersicum
Source: MapMan bin assignment (MapMan store resource 539)

Genes assigned to this bin (1):
- LOC101261094 (protein-tyrosine sulfotransferase)

MapMan bin: Cell wall organisation > Casparian strip formation > SCHENGEN (SGN) signal transduction chain > peptide sulfotransferase (SGN2)
Identifier: 21.10.1.2
Parent bin: Cell wall organisation > Casparian strip formation > SCHENGEN (SGN) signal transduction chain
